L-threonine degradation via oxydo-reductase pathway in Psychroflexus torquis ATCC 700755

Class: Amino-acid degradation. Proteins placed by automatic annotation (unreviewed entries).

Sub-pathway: glycine from L-threonine
Step 2 of 2: glycine C-acetyltransferase (EC 2.3.1.29). Genes: kbl (P700755_001965, K4IDU8)
  glycine + acetyl-CoA = (2S)-2-amino-3-oxobutanoate + CoA [RHEA:20736]
